# Sulfur metabolism - Marisediminicola antarctica
KEGG pathway mant00920
Organism: Marisediminicola antarctica (Prokaryotes > Bacteria > Actinomycetota > Marisediminicola)
Derived from the reference map by orthology, which does not show that the pathway is active here.
Class: Metabolism > Energy metabolism

Reactions
- L-Serine => O-Acetyl-L-serine. L-Serine + Acetyl-CoA <=> O-Acetyl-L-serine + CoA (R00586, EC 2.3.1.30). Catalysed by serine O-acetyltransferase: BHD05_03370.
- O-Succinyl-L-homoserine + Hydrogen sulfide => Succinate + L-Homocysteine. O-Succinyl-L-homoserine + Hydrogen sulfide <=> L-Homocysteine + Succinate (R01288, EC 2.5.1.48). Catalysed by cystathionine gamma-synthase: BHD05_00605.
- Hydrogen sulfide => Polysulfide. n Hydrogen sulfide + n Quinone <=> Polysulfide + n Hydroquinone (R10152, EC 1.8.5.4). Catalysed by sulfide:quinone oxidoreductase: BHD05_02490.
- Thiosulfate => Sulfite. Thiosulfate + Cyanide ion <=> Sulfite + Thiocyanate (R01931, EC 2.8.1.1). Catalysed by thiosulfate/3-mercaptopyruvate sulfurtransferase: BHD05_10140, BHD05_13875; thiosulfate sulfurtransferase: BHD05_11050.
- L-Homoserine => O-Succinyl-L-homoserine. Succinyl-CoA + L-Homoserine <=> CoA + O-Succinyl-L-homoserine (R01777, EC 2.3.1.46). Catalysed by homoserine O-acetyltransferase/O-succinyltransferase: BHD05_07630.

Other genes on the map
- BHD05_10390: ABC transporter substrate-binding protein [K15553]
- BHD05_10395: nitrate ABC transporter permease [K15554]
- BHD05_10385: ABC transporter [K15555; EC 7.6.2.14]
- BHD05_03365: cysteine synthase

Modules complete in this genome
- Cysteine biosynthesis, serine => cysteine (M00021)
